Siroheme biosynthesis in Pseudooceanicola algae

Class: Porphyrin-containing compound metabolism. Proteins placed by automatic annotation (unreviewed entries).

Sub-pathway: sirohydrochlorin from precorrin-2
Step 1 of 1: precorrin-2 dehydrogenase (EC 1.3.1.76). Genes: cysG_1 (PSAL_002630, A0A418SEU6), cysG_2 (PSAL_005480, A0A418SF01)
  precorrin-2 + NAD(+) = sirohydrochlorin + NADH + 2 H(+) [RHEA:15613]

Not placed at a step:
Other members. Genes: cobA (PSAL_011260, A0A418SBW3)
